Tetrahydrofolate interconversion in Bradyrhizobium retamae

Class: One-carbon metabolism. Proteins placed by automatic annotation (unreviewed entries).

Member: glycine hydroxymethyltransferase (EC 2.1.2.1); D-alanine 2-hydroxymethyltransferase (EC 2.1.2.7). Genes: glyA (CQ13_07395, A0A0R3MQJ8)
  (6R)-5,10-methylene-5,6,7,8-tetrahydrofolate + glycine + H2O = (6S)-5,6,7,8-tetrahydrofolate + L-serine [RHEA:15481]
  (6R)-5,10-methylene-5,6,7,8-tetrahydrofolate + D-alanine + H2O = 2-methylserine + (6S)-5,6,7,8-tetrahydrofolate [RHEA:10064]
Member: methylenetetrahydrofolate reductase (NADH) (EC 1.5.1.54); methylenetetrahydrofolate reductase [NAD(P)H] (EC 1.5.1.20). Genes: CQ13_00580 (A0A0R3NIQ4)
  (6S)-5-methyl-5,6,7,8-tetrahydrofolate + NAD(+) = (6R)-5,10-methylene-5,6,7,8-tetrahydrofolate + NADH + H(+) [RHEA:19821]
Member: methenyltetrahydrofolate cyclohydrolase (EC 3.5.4.9); methylenetetrahydrofolate dehydrogenase (NADP(+)) (EC 1.5.1.5). Genes: folD (CQ13_19505, A0A0R3NFA5)
  (6R)-5,10-methenyltetrahydrofolate + H2O = (6R)-10-formyltetrahydrofolate + H(+) [RHEA:23700]
  (6R)-5,10-methylene-5,6,7,8-tetrahydrofolate + NADP(+) = (6R)-5,10-methenyltetrahydrofolate + NADPH [RHEA:22812]
Other members. Genes: CQ13_13490 (A0A0R3M745)
